A KEGG organism pathway
Organism: Bradyrhizobium lupini (Prokaryotes > Bacteria > Alphaproteobacteria > Bradyrhizobium)
The steps and any description are KEGG's general ones. This genome's genes are matched to them by orthology.
Only part of this genome's gene assignments is listed here.

## Reaction sequence 1 (genes listed for only part of it)
(1) Oxaloacetate + Acetyl-CoA <=> Citrate. Citrate + CoA <=> Acetyl-CoA + H2O + Oxaloacetate (R00351, EC 2.3.3.1). Catalysed by citrate synthase: gltA (AB3L03_36320).
(2) Citrate <=> Isocitrate. Citrate <=> cis-Aconitate + H2O (R01325, EC 4.2.1.3). Catalysed by aconitate hydratase A / 2-methylisocitrate dehydratase: acnA (AB3L03_18465). Then: Isocitrate <=> cis-Aconitate + H2O (R01900, EC 4.2.1.3). Catalysed by aconitate hydratase A / 2-methylisocitrate dehydratase: acnA. Alternatively: Citrate <=> Isocitrate (R01324, EC 4.2.1.3). Catalysed by aconitate hydratase A / 2-methylisocitrate dehydratase: acnA.
(3) Isocitrate => 2-Oxoglutarate. Reaction R01899 then R00268 or R00267 or R00709.

## Further reactions
[Dihydrolipoyllysine-residue succinyltransferase] S-succinyldihydrolipoyllysine <=> Succinyl-CoA + Enzyme N6-(dihydrolipoyl)lysine. Succinyl-CoA + Enzyme N6-(dihydrolipoyl)lysine <=> CoA + [Dihydrolipoyllysine-residue succinyltransferase] S-succinyldihydrolipoyllysine (R02570, EC 2.3.1.61). Catalysed by 2-oxoglutarate dehydrogenase E2 component (dihydrolipoamide succinyltransferase): odhB (AB3L03_18540).
Enzyme N6-(dihydrolipoyl)lysine <=> Enzyme N6-(lipoyl)lysine. Enzyme N6-(dihydrolipoyl)lysine + NAD+ <=> Enzyme N6-(lipoyl)lysine + NADH + H+ (R07618, EC 1.8.1.4). Catalysed by dihydrolipoyl dehydrogenase: lpdA (AB3L03_18550), lpdA (AB3L03_36540).
Succinyl-CoA <=> Succinate. ATP + Succinate + CoA <=> ADP + Orthophosphate + Succinyl-CoA (R00405, EC 6.2.1.5). Catalysed by succinyl-CoA synthetase alpha subunit: sucD (AB3L03_18530).
Succinate <=> Fumarate. Quinone + Succinate <=> Hydroquinone + Fumarate (R02164, EC 1.3.5.1). Catalysed by succinate dehydrogenase cytochrome b subunit: sdhC (AB3L03_18250); succinate dehydrogenase membrane anchor subunit: sdhD (AB3L03_18245).
Fumarate <=> (S)-Malate. (S)-Malate <=> Fumarate + H2O (R01082, EC 4.2.1.2). Catalysed by fumarate hydratase, class II: fumC (AB3L03_26730).
Pyruvate + Thiamin diphosphate => 2-(alpha-Hydroxyethyl)thiamine diphosphate. Pyruvate + Thiamin diphosphate <=> 2-(alpha-Hydroxyethyl)thiamine diphosphate + CO2 (R00014, EC 1.2.4.1). Catalysed by pyruvate dehydrogenase E1 component subunit alpha: pdhA (AB3L03_36510).
2-(alpha-Hydroxyethyl)thiamine diphosphate + Enzyme N6-(lipoyl)lysine <=> [Dihydrolipoyllysine-residue acetyltransferase] S-acetyldihydrolipoyllysine + Thiamin diphosphate (R03270, EC 1.2.4.1). Catalysed by pyruvate dehydrogenase E1 component subunit alpha: pdhA.

Name of this pathway: Citrate cycle (TCA cycle) - Bradyrhizobium lupini
KEGG pathway blup00020
Class: Metabolism > Carbohydrate metabolism

The citrate cycle (TCA cycle, Krebs cycle) is an important aerobic pathway for the final steps of the oxidation of carbohydrates and fatty acids. The cycle starts with acetyl-CoA, the activated form of acetate, derived from glycolysis and pyruvate oxidation for carbohydrates and from beta oxidation of fatty acids. The two-carbon acetyl group in acetyl-CoA is transferred to the four-carbon compound of oxaloacetate to form the six-carbon compound of citrate. In a series of reactions two carbons in citrate are oxidized to CO2 and the reaction pathway supplies NADH for use in the oxidative phosphorylation and other metabolic processes. The pathway also supplies important precursor metabolites including 2-oxoglutarate. At the end of the cycle the remaining four-carbon part is transformed back to oxaloacetate. According to the genome sequence data, many organisms seem to lack genes for the full cycle, but contain genes for specific segments.

## Modules complete in this genome
Citrate cycle, first carbon oxidation, oxaloacetate => 2-oxoglutarate (M00010)
Gluconeogenesis, oxaloacetate => fructose-6P (M00003)
